Organism: Phascolarctobacterium faecium JCM 30894, genome GCF_003945365.1 (Negativicutes); 10 of 18 orthologous groups of one pathway present.

- DAK1, Dihydroxyacetone kinase (COG2376; EC 2.7.1.29;EC 2.7.1.121): PFJ30894_RS02650 (WP_125668954.1, 204 aa), PFJ30894_RS02655 (WP_021718707.1, 330 aa)
- GldA, Glycerol dehydrogenase (COG0371; EC 1.1.1.6): PFJ30894_RS07755 (WP_113077021.1, 351 aa)
- LldD, Isopentenyl-diphosphate delta-isomerase (COG1304; EC 5.3.3.2): PFJ30894_RS02225 (WP_125668912.1, 339 aa), PFJ30894_RS08085 (WP_167457045.1, 353 aa)
- Dxr, 1-deoxy-D-xylulose 5-phosphate reductoisomerase (COG0743; EC 1.1.1.267): PFJ30894_RS07665 (WP_021718387.1, 383 aa)
- IspA, Geranylgeranyl pyrophosphate synthase (COG0142; EC 2.5.1.10): PFJ30894_RS07250 (WP_021718310.1, 291 aa)
- IspD, 2-C-methyl-D-erythritol 4-phosphate cytidylyltransferase (COG1211; EC 2.7.7.60): PFJ30894_RS05015 (WP_125669200.1, 236 aa)
- IspE, 4-diphosphocytidyl-2-C-methyl-D-erythritol 2-phosphate synthase (COG1947; EC 2.7.1.148): PFJ30894_RS03855 (WP_021718150.1, 287 aa)
- IspF, 2-C-methyl-D-erythritol 2,4-cyclodiphosphate synthase (COG0245; EC 4.6.1.12): PFJ30894_RS05020 (WP_113077267.1, 167 aa)
- IspG, 4-hydroxy-3-methylbut-2-enyl diphosphate synthase IspG/GcpE (COG0821; EC 1.17.7.1;EC 1.17.7.3): PFJ30894_RS07675 (WP_113077028.1, 356 aa)
- IspH, 4-Hydroxy-3-methylbut-2-enyl diphosphate reductase IspH (COG0761; EC 1.17.7.4): PFJ30894_RS08080 (WP_125669524.1, 689 aa)
Not found in this genome: GlpA (COG0578), GpsA (COG0240), PksG (COG3425), HMG1 (COG1257), ERG12 (COG1577), ERG8 (COG3890), MVD1 (COG3407), Idi (COG1443)

Pathway or system: Isoprenoid biosynthesis.
